Organism: Bacterioplanes sanyensis. Proteins placed by automatic annotation (unreviewed entries).

Other members. Genes: lspA (CHH28_09575, A0A222FIQ5)

Pathway: lipoprotein biosynthesis (signal peptide cleavage) (protein modification) in Bacterioplanes sanyensis.
